Pathway: Fatty acid degradation - Rhizobium tropici
KEGG pathway rtr00071
Organism: Rhizobium tropici (Prokaryotes > Bacteria > Alphaproteobacteria > Rhizobium)
Projected from a reference pathway through KEGG orthologs, so not all of it need apply to this organism.
Class: Metabolism > Lipid metabolism

[beta-Oxidation (module M00087, partly present)]
1) Palmitoyl-CoA => trans-Hexadec-2-enoyl-CoA. Palmitoyl-CoA + FAD <=> trans-Hexadec-2-enoyl-CoA + FADH2 (R01279, EC 1.3.8.7). Catalysed by acyl-CoA dehydrogenase: RTCIAT899_CH14275, RTCIAT899_CH17835, RTCIAT899_PC04730.
2) trans-Hexadec-2-enoyl-CoA <=> (S)-3-Hydroxyhexadecanoyl-CoA. (S)-3-Hydroxyhexadecanoyl-CoA <=> trans-Hexadec-2-enoyl-CoA + H2O (R04738, EC 4.2.1.17). Catalysed by enoyl-CoA hydratase: RTCIAT899_CH02205; 3-hydroxyacyl-CoA dehydrogenase / enoyl-CoA hydratase / 3-hydroxybutyryl-CoA epimerase: RTCIAT899_CH03060.
3) (S)-3-Hydroxyhexadecanoyl-CoA <=> 3-Oxopalmitoyl-CoA. (S)-3-Hydroxyhexadecanoyl-CoA + NAD+ <=> 3-Oxopalmitoyl-CoA + NADH + H+ (R04737, EC 1.1.1.35). Catalysed by 3-hydroxyacyl-CoA dehydrogenase / enoyl-CoA hydratase / 3-hydroxybutyryl-CoA epimerase: RTCIAT899_CH03060; 3-hydroxyacyl-CoA dehydrogenase: RTCIAT899_CH14295.
4) 3-Oxopalmitoyl-CoA <=> Tetradecanoyl-CoA + Acetyl-CoA. Reaction R03991. No gene is listed for this step.
5) Tetradecanoyl-CoA => trans-Tetradec-2-enoyl-CoA. Tetradecanoyl-CoA + FAD <=> trans-Tetradec-2-enoyl-CoA + FADH2 (R03990, EC 1.3.8.7). Catalysed by acyl-CoA dehydrogenase: RTCIAT899_CH14275, RTCIAT899_CH17835, RTCIAT899_PC04730.
6) trans-Tetradec-2-enoyl-CoA <=> (S)-3-Hydroxytetradecanoyl-CoA. (S)-3-Hydroxytetradecanoyl-CoA <=> trans-Tetradec-2-enoyl-CoA + H2O (R04740, EC 4.2.1.17). Catalysed by enoyl-CoA hydratase: RTCIAT899_CH02205; 3-hydroxyacyl-CoA dehydrogenase / enoyl-CoA hydratase / 3-hydroxybutyryl-CoA epimerase: RTCIAT899_CH03060.
7) (S)-3-Hydroxytetradecanoyl-CoA <=> 3-Oxotetradecanoyl-CoA. (S)-3-Hydroxytetradecanoyl-CoA + NAD+ <=> 3-Oxotetradecanoyl-CoA + NADH (R04739, EC 1.1.1.35). Catalysed by 3-hydroxyacyl-CoA dehydrogenase / enoyl-CoA hydratase / 3-hydroxybutyryl-CoA epimerase: RTCIAT899_CH03060; 3-hydroxyacyl-CoA dehydrogenase: RTCIAT899_CH14295.
8) 3-Oxotetradecanoyl-CoA <=> Lauroyl-CoA + Acetyl-CoA. Reaction R03858. No gene is listed for this step.
9) Lauroyl-CoA => 2-trans-Dodecenoyl-CoA. Lauroyl-CoA + FAD <=> 2-trans-Dodecenoyl-CoA + FADH2 (R03857, EC 1.3.8.7). Catalysed by acyl-CoA dehydrogenase: RTCIAT899_CH14275, RTCIAT899_CH17835, RTCIAT899_PC04730.
10) 2-trans-Dodecenoyl-CoA <=> (S)-3-Hydroxydodecanoyl-CoA. (S)-3-Hydroxydodecanoyl-CoA <=> 2-trans-Dodecenoyl-CoA + H2O (R04170, EC 4.2.1.17). Catalysed by enoyl-CoA hydratase: RTCIAT899_CH02205; 3-hydroxyacyl-CoA dehydrogenase / enoyl-CoA hydratase / 3-hydroxybutyryl-CoA epimerase: RTCIAT899_CH03060.
11) (S)-3-Hydroxydodecanoyl-CoA <=> 3-Oxododecanoyl-CoA. (S)-3-Hydroxydodecanoyl-CoA + NAD+ <=> 3-Oxododecanoyl-CoA + NADH + H+ (R04741, EC 1.1.1.35). Catalysed by 3-hydroxyacyl-CoA dehydrogenase / enoyl-CoA hydratase / 3-hydroxybutyryl-CoA epimerase: RTCIAT899_CH03060; 3-hydroxyacyl-CoA dehydrogenase: RTCIAT899_CH14295.
12) 3-Oxododecanoyl-CoA <=> Decanoyl-CoA + Acetyl-CoA. Reaction R04742. No gene is listed for this step.
13) Decanoyl-CoA => trans-Dec-2-enoyl-CoA. Decanoyl-CoA + FAD <=> trans-Dec-2-enoyl-CoA + FADH2 (R04754, EC 1.3.8.7). Catalysed by acyl-CoA dehydrogenase: RTCIAT899_CH14275, RTCIAT899_CH17835, RTCIAT899_PC04730.
14) trans-Dec-2-enoyl-CoA <=> (S)-Hydroxydecanoyl-CoA. (S)-Hydroxydecanoyl-CoA <=> trans-Dec-2-enoyl-CoA + H2O (R04744, EC 4.2.1.17). Catalysed by enoyl-CoA hydratase: RTCIAT899_CH02205; 3-hydroxyacyl-CoA dehydrogenase / enoyl-CoA hydratase / 3-hydroxybutyryl-CoA epimerase: RTCIAT899_CH03060.
15) (S)-Hydroxydecanoyl-CoA <=> 3-Oxodecanoyl-CoA. (S)-Hydroxydecanoyl-CoA + NAD+ <=> 3-Oxodecanoyl-CoA + NADH + H+ (R04743, EC 1.1.1.35). Catalysed by 3-hydroxyacyl-CoA dehydrogenase: RTCIAT899_CH14295.
16) 3-Oxodecanoyl-CoA <=> Octanoyl-CoA + Acetyl-CoA. Reaction R03778. No gene is listed for this step.
17) Octanoyl-CoA => trans-Oct-2-enoyl-CoA. Octanoyl-CoA + FAD <=> trans-Oct-2-enoyl-CoA + FADH2 (R03777, EC 1.3.8.7). Catalysed by acyl-CoA dehydrogenase: RTCIAT899_CH14275, RTCIAT899_CH17835, RTCIAT899_PC04730.
18) trans-Oct-2-enoyl-CoA <=> (S)-3-Hydroxyoctanoyl-CoA. (S)-3-Hydroxyoctanoyl-CoA <=> trans-Oct-2-enoyl-CoA + H2O (R04746, EC 4.2.1.17). Catalysed by enoyl-CoA hydratase: RTCIAT899_CH02205; 3-hydroxyacyl-CoA dehydrogenase / enoyl-CoA hydratase / 3-hydroxybutyryl-CoA epimerase: RTCIAT899_CH03060.
19) (S)-3-Hydroxyoctanoyl-CoA <=> 3-Oxooctanoyl-CoA. (S)-3-Hydroxyoctanoyl-CoA + NAD+ <=> 3-Oxooctanoyl-CoA + NADH + H+ (R04745, EC 1.1.1.35). Catalysed by 3-hydroxyacyl-CoA dehydrogenase / enoyl-CoA hydratase / 3-hydroxybutyryl-CoA epimerase: RTCIAT899_CH03060; 3-hydroxyacyl-CoA dehydrogenase: RTCIAT899_CH14295.
20) 3-Oxooctanoyl-CoA <=> Hexanoyl-CoA + Acetyl-CoA. Reaction R04747. No gene is listed for this step.
21) Hexanoyl-CoA => trans-Hex-2-enoyl-CoA. Hexanoyl-CoA + FAD <=> trans-Hex-2-enoyl-CoA + FADH2 (R04751, EC 1.3.8.7). Catalysed by acyl-CoA dehydrogenase: RTCIAT899_CH14275, RTCIAT899_CH17835, RTCIAT899_PC04730.
22) trans-Hex-2-enoyl-CoA <=> (S)-Hydroxyhexanoyl-CoA. (S)-Hydroxyhexanoyl-CoA <=> trans-Hex-2-enoyl-CoA + H2O (R04749, EC 4.2.1.17). Catalysed by enoyl-CoA hydratase: RTCIAT899_CH02205; 3-hydroxyacyl-CoA dehydrogenase / enoyl-CoA hydratase / 3-hydroxybutyryl-CoA epimerase: RTCIAT899_CH03060.
23) (S)-Hydroxyhexanoyl-CoA <=> 3-Oxohexanoyl-CoA. (S)-Hydroxyhexanoyl-CoA + NAD+ <=> 3-Oxohexanoyl-CoA + NADH + H+ (R04748, EC 1.1.1.35). Catalysed by 3-hydroxyacyl-CoA dehydrogenase / enoyl-CoA hydratase / 3-hydroxybutyryl-CoA epimerase: RTCIAT899_CH03060; 3-hydroxyacyl-CoA dehydrogenase: RTCIAT899_CH14295.
24) 3-Oxohexanoyl-CoA <=> Butanoyl-CoA + Acetyl-CoA. Acetyl-CoA + Butanoyl-CoA <=> CoA + 3-Oxohexanoyl-CoA (R01177, EC 2.3.1.9). Catalysed by acetyl-CoA C-acetyltransferase: RTCIAT899_CH03055, RTCIAT899_CH17580, RTCIAT899_CH18015, RTCIAT899_PB01930.
25) Butanoyl-CoA => Crotonoyl-CoA. Butanoyl-CoA + FAD <=> FADH2 + Crotonoyl-CoA (R01175, EC 1.3.8.7). Catalysed by acyl-CoA dehydrogenase: RTCIAT899_CH14275, RTCIAT899_CH17835, RTCIAT899_PC04730.
26) Crotonoyl-CoA <=> (S)-3-Hydroxybutanoyl-CoA. (S)-3-Hydroxybutanoyl-CoA <=> Crotonoyl-CoA + H2O (R03026, EC 4.2.1.17). Catalysed by enoyl-CoA hydratase: RTCIAT899_CH02205; 3-hydroxyacyl-CoA dehydrogenase / enoyl-CoA hydratase / 3-hydroxybutyryl-CoA epimerase: RTCIAT899_CH03060.
27) (S)-3-Hydroxybutanoyl-CoA <=> Acetoacetyl-CoA. (S)-3-Hydroxybutanoyl-CoA + NAD+ <=> Acetoacetyl-CoA + NADH + H+ (R01975, EC 1.1.1.35). Catalysed by 3-hydroxyacyl-CoA dehydrogenase / enoyl-CoA hydratase / 3-hydroxybutyryl-CoA epimerase: RTCIAT899_CH03060; 3-hydroxyacyl-CoA dehydrogenase: RTCIAT899_CH14295.
28) Acetoacetyl-CoA <=> Acetyl-CoA. 2 Acetyl-CoA <=> CoA + Acetoacetyl-CoA (R00238, EC 2.3.1.9). Catalysed by acetyl-CoA C-acetyltransferase: RTCIAT899_CH03055, RTCIAT899_CH17580, RTCIAT899_CH18015, RTCIAT899_PB01930.

[Further reactions]
- Hexadecanoic acid <=> Palmitoyl-CoA. ATP + Hexadecanoic acid + CoA <=> AMP + Palmitoyl-CoA + Diphosphate (R01280, EC 6.2.1.3). Catalysed by long-chain-fatty-acid---CoA ligase: RTCIAT899_CH02745.
- (S)-3-Hydroxybutanoyl-CoA <=> (R)-3-Hydroxybutanoyl-CoA (R03276, EC 5.1.2.3). Catalysed by 3-hydroxyacyl-CoA dehydrogenase / enoyl-CoA hydratase / 3-hydroxybutyryl-CoA epimerase: RTCIAT899_CH03060.
- Acyl-carrier protein + Long-chain fatty acid <=> Long-chain acyl-[acyl-carrier protein]. ATP + Long-chain fatty acid + Acyl-carrier protein <=> AMP + Diphosphate + Long-chain acyl-[acyl-carrier protein] (R01406, EC 6.2.1.20). Catalysed by acyl-[acyl-carrier-protein]-phospholipid O-acyltransferase / long-chain-fatty-acid--[acyl-carrier-protein] ligase: RTCIAT899_PC06830.
- Glutaryl-CoA => Crotonoyl-CoA. Glutaryl-CoA + FAD <=> FADH2 + Crotonoyl-CoA + CO2 (R02487, EC 1.3.8.6). Catalysed by glutaryl-CoA dehydrogenase: RTCIAT899_CH14280, RTCIAT899_PB02060.
- Primary alcohol <=> Aldehyde. Primary alcohol + NAD+ <=> Aldehyde + NADH + H+ (R00623, EC 1.1.1.1). Catalysed by alcohol dehydrogenase: RTCIAT899_CH05160, RTCIAT899_PB00810; S-(hydroxymethyl)glutathione dehydrogenase / alcohol dehydrogenase: RTCIAT899_CH09520, RTCIAT899_PC05295; alcohol dehydrogenase, propanol-preferring: RTCIAT899_PC08675, RTCIAT899_CH05160.
- Aldehyde <=> Fatty acid. Aldehyde + NAD+ + H2O <=> Fatty acid + NADH + H+ (R00631, EC 1.2.1.3). Catalysed by aldehyde dehydrogenase (NAD+): RTCIAT899_PC00075, RTCIAT899_PC01250, RTCIAT899_PC06200, RTCIAT899_PC08335.
- Oxidized rubredoxin => Reduced rubredoxin. 2 Reduced rubredoxin + NAD+ + H+ <=> 2 Oxidized rubredoxin + NADH (R02000, EC 1.18.1.3). Catalysed by 3-phenylpropionate/trans-cinnamate dioxygenase ferredoxin reductase component: RTCIAT899_CH05730, RTCIAT899_PC05275, RTCIAT899_PC07065.

[Modules complete in this genome]
- beta-Oxidation, acyl-CoA synthesis (M00086)
